Dimethylallyl diphosphate biosynthesis in Methylobacterium oryzae CBMB20

Class: Isoprenoid biosynthesis. Proteins placed by automatic annotation (unreviewed entries).

Sub-pathway: dimethylallyl diphosphate from (2E)-4-hydroxy-3-methylbutenyl diphosphate
Step 1 of 1: 4-hydroxy-3-methylbut-2-enyl diphosphate reductase (EC 1.17.7.4). Genes: ispH (MOC_4974, A0A089QDP8)
  dimethylallyl diphosphate + 2 oxidized [2Fe-2S]-[ferredoxin] + H2O = (2E)-4-hydroxy-3-methylbut-2-enyl diphosphate + 2 reduced [2Fe-2S]-[ferredoxin] + 2 H(+) [RHEA:24825]
  isopentenyl diphosphate + 2 oxidized [2Fe-2S]-[ferredoxin] + H2O = (2E)-4-hydroxy-3-methylbut-2-enyl diphosphate + 2 reduced [2Fe-2S]-[ferredoxin] + 2 H(+) [RHEA:24488]
